Organism: Kribbella flavida DSM 17836. Proteins placed by automatic annotation (unreviewed entries).

Member: apolipoprotein N-acyltransferase (EC 2.3.1.269). Genes: lnt (Kfla_3599, D2PMV4)
  N-terminal S-1,2-diacyl-sn-glyceryl-L-cysteinyl-[lipoprotein] + a glycerophospholipid = N-acyl-S-1,2-diacyl-sn-glyceryl-L-cysteinyl-[lipoprotein] + a 2-acyl-sn-glycero-3-phospholipid + H(+) [RHEA:48228]

Pathway: lipoprotein biosynthesis (N-acyl transfer) (protein modification) in Kribbella flavida DSM 17836.
